Galactose metabolism in Alteriqipengyuania lutimaris

Class: Carbohydrate metabolism. Proteins placed by automatic annotation (unreviewed entries).

Member: UDP-glucose 4-epimerase (EC 5.1.3.2). Genes: galE (DL238_03475, A0A395LJ43)
  UDP-alpha-D-glucose = UDP-alpha-D-galactose [RHEA:22168]
